Organism: Allolucifera butyrica. Proteins placed by automatic annotation (unreviewed entries).

Sub-pathway: L-serine from 3-phospho-D-glycerate
Step 1 of 3: phosphoglycerate dehydrogenase (EC 1.1.1.95); 2-oxoglutarate reductase (EC 1.1.1.399). Genes: LUCI_1944 (A0A498RC33), LUCI_5140 (A0A498RID4)
  (2R)-3-phosphoglycerate + NAD(+) = 3-phosphooxypyruvate + NADH + H(+) [RHEA:12641]
  (R)-2-hydroxyglutarate + NAD(+) = 2-oxoglutarate + NADH + H(+) [RHEA:49612]
Step 2 of 3: phosphoserine transaminase (EC 2.6.1.52). Genes: serC (LUCI_0619, A0A498R3N6)
  O-phospho-L-serine + 2-oxoglutarate = 3-phosphooxypyruvate + L-glutamate [RHEA:14329]
  4-(phosphooxy)-L-threonine + 2-oxoglutarate = (R)-3-hydroxy-2-oxo-4-phosphooxybutanoate + L-glutamate [RHEA:16573]

Pathway: L-serine biosynthesis (amino-acid biosynthesis) in Allolucifera butyrica.
